Glycolysis in Pteropus alecto

Class: Carbohydrate degradation. Proteins placed by automatic annotation (unreviewed entries).

Sub-pathway: D-glyceraldehyde 3-phosphate and glycerone phosphate from D-glucose
Step 1 of 4: hexokinase (EC 2.7.1.1); glucokinase (EC 2.7.1.2). Genes: PAL_GLEAN10016934 (L5JUJ7), PAL_GLEAN10020547 (L5KD13), PAL_GLEAN10020548 (L5KDF2), PAL_GLEAN10008548 (L5L588)
  D-glucose + ATP = D-glucose 6-phosphate + ADP + H(+) [RHEA:17825]
  a D-hexose + ATP = a D-hexose 6-phosphate + ADP + H(+) [RHEA:22740]
  D-fructose + ATP = D-fructose 6-phosphate + ADP + H(+) [RHEA:16125]
Step 1 of 4: hexokinase (EC 2.7.1.1); glucokinase (EC 2.7.1.2); mannokinase (EC 2.7.1.7). Genes: PAL_GLEAN10002261 (L5KNY3)
  D-glucose + ATP = D-glucose 6-phosphate + ADP + H(+) [RHEA:17825]
  a D-hexose + ATP = a D-hexose 6-phosphate + ADP + H(+) [RHEA:22740]
  D-fructose + ATP = D-fructose 6-phosphate + ADP + H(+) [RHEA:16125]
  D-mannose + ATP = D-mannose 6-phosphate + ADP + H(+) [RHEA:11028]
Step 2 of 4: glucose-6-phosphate isomerase (EC 5.3.1.9). Genes: pgi (PAL_GLEAN10025714, L5JP57)
  alpha-D-glucose 6-phosphate = beta-D-fructose 6-phosphate [RHEA:11816]
Step 3 of 4: 6-phosphofructokinase (EC 2.7.1.11). Genes: PAL_GLEAN10002923 (L5JZA1), PAL_GLEAN10001861 (L5K9S3), PAL_GLEAN10010016 (L5KD82)
  beta-D-fructose 6-phosphate + ATP = beta-D-fructose 1,6-bisphosphate + ADP + H(+) [RHEA:16109]
Step 4 of 4: fructose-bisphosphate aldolase (EC 4.1.2.13). Genes: PAL_GLEAN10019935 (L5JSB8), PAL_GLEAN10011860 (L5KH95), PAL_GLEAN10007991 (L5KQG7)
  beta-D-fructose 1,6-bisphosphate = D-glyceraldehyde 3-phosphate + dihydroxyacetone phosphate [RHEA:14729]
  beta-D-fructose 1-phosphate = D-glyceraldehyde + dihydroxyacetone phosphate [RHEA:30851]

Sub-pathway: D-glyceraldehyde 3-phosphate from glycerone phosphate
Step 1 of 1: triose-phosphate isomerase (EC 5.3.1.1); methylglyoxal synthase (EC 4.2.3.3). Genes: PAL_GLEAN10015569 (L5KFU8)
  D-glyceraldehyde 3-phosphate = dihydroxyacetone phosphate [RHEA:18585]
  dihydroxyacetone phosphate = methylglyoxal + phosphate [RHEA:17937]

Sub-pathway: pyruvate from D-glyceraldehyde 3-phosphate
Step 1 of 5: glyceraldehyde-3-phosphate dehydrogenase (phosphorylating) (EC 1.2.1.12); glyceraldehyde-3-phosphate dehydrogenase (NAD(P)(+)) (phosphorylating) (EC 1.2.1.59). Genes: PAL_GLEAN10000939 (L5K5L8)
  D-glyceraldehyde 3-phosphate + phosphate + NAD(+) = (2R)-3-phospho-glyceroyl phosphate + NADH + H(+) [RHEA:10300]
Step 1 of 5: glyceraldehyde-3-phosphate dehydrogenase (phosphorylating) (EC 1.2.1.12); glyceraldehyde-3-phosphate dehydrogenase (NAD(P)(+)) (phosphorylating) (EC 1.2.1.59). Genes: PAL_GLEAN10015551 (L5KIQ4)
  D-glyceraldehyde 3-phosphate + phosphate + NAD(+) = (2R)-3-phospho-glyceroyl phosphate + NADH + H(+) [RHEA:10300]
  S-nitroso-L-cysteinyl-[GAPDH] + L-cysteinyl-[protein] = L-cysteinyl-[GAPDH] + S-nitroso-L-cysteinyl-[protein] [RHEA:66684]
Step 2 of 5: phosphoglycerate kinase (EC 2.7.2.3). Genes: PAL_GLEAN10025334 (L5JQ04)
  (2R)-3-phosphoglycerate + ATP = (2R)-3-phospho-glyceroyl phosphate + ADP [RHEA:14801]
Step 2 of 5: phosphoglycerate kinase (EC 2.7.2.3); non-specific serine/threonine protein kinase (EC 2.7.11.1). Genes: PAL_GLEAN10003404 (L5KER8)
  (2R)-3-phosphoglycerate + ATP = (2R)-3-phospho-glyceroyl phosphate + ADP [RHEA:14801]
  L-seryl-[protein] + ATP = O-phospho-L-seryl-[protein] + ADP + H(+) [RHEA:17989]
Step 4 of 5: phosphopyruvate hydratase (EC 4.2.1.11). Genes: PAL_GLEAN10010127 (L5JWD3), PAL_GLEAN10014153 (L5K388), PAL_GLEAN10013040 (L5KG72)
  (2R)-2-phosphoglycerate = phosphoenolpyruvate + H2O [RHEA:10164]
Step 5 of 5: pyruvate kinase (EC 2.7.1.40). Genes: PAL_GLEAN10005400 (L5JTW4), PAL_GLEAN10013574 (L5JW30)
  pyruvate + ATP = phosphoenolpyruvate + ADP + H(+) [RHEA:18157]

Not placed at a step:
Other members. Genes: PAL_GLEAN10026079 (L5K222), PAL_GLEAN10015572 (L5KIS0)
